Organism: Arabidopsis thaliana
Source: MapMan bin assignment (MapMan store resource 532)

DASS family (4):
DiT1, DIT2.1, DiT2.2, TDT

Putative silicon efflux transporter (1):
- AT1G02260 (Divalent ion symporter)

Proton:sodium cation antiporter (2):
NHD1, NHD2

Phosphate transporter (11):
AT1G14040 AT1G26730 AT1G35350 AT1G69480 AT2G03240 AT2G03250 AT2G03260 AT3G29060 PHO1 PHO1;H1 SHB1

MapMan bin: Solute transport > carrier-mediated transport > IT superfamily
Identifier: 24.2.7
Parent bin: Solute transport > carrier-mediated transport
Child terms with annotated genes: Solute transport > carrier-mediated transport > IT superfamily > DASS family (4); Solute transport > carrier-mediated transport > IT superfamily > putative silicon efflux transporter (LSI2) (1); Solute transport > carrier-mediated transport > IT superfamily > proton:sodium cation antiporter (NHD) (2); Solute transport > carrier-mediated transport > IT superfamily > phosphate transporter (PHO) (11)
